Fatty acid biosynthesis in Salipaludibacillus aurantiacus

Class: Lipid metabolism. Proteins placed by automatic annotation (unreviewed entries).

Member: beta-ketoacyl-[acyl-carrier-protein] synthase III (EC 2.3.1.180); branched-chain beta-ketoacyl-[acyl-carrier-protein] synthase (EC 2.3.1.300). Genes: fabH (SAMN05518684_105240, A0A1H9TBL5)
  malonyl-[ACP] + acetyl-CoA + H(+) = 3-oxobutanoyl-[ACP] + CO2 + CoA [RHEA:12080]
  2-methylpropanoyl-CoA + malonyl-[ACP] + H(+) = 4-methyl-3-oxopentanoyl-[ACP] + CO2 + CoA [RHEA:42268]
  butanoyl-CoA + malonyl-[ACP] + H(+) = 3-oxohexanoyl-[ACP] + CO2 + CoA [RHEA:42248]
  3-methylbutanoyl-CoA + malonyl-[ACP] + H(+) = 5-methyl-3-oxohexanoyl-[ACP] + CO2 + CoA [RHEA:42272]
  hexanoyl-CoA + malonyl-[ACP] + H(+) = 3-oxooctanoyl-[ACP] + CO2 + CoA [RHEA:42256]
  propanoyl-CoA + malonyl-[ACP] + H(+) = 3-oxopentanoyl-[ACP] + CO2 + CoA [RHEA:42244]
  (2S)-2-methylbutanoyl-CoA + malonyl-[ACP] + H(+) = (4S)-4-methyl-3-oxohexanoyl-[ACP] + CO2 + CoA [RHEA:42276]
  pentanoyl-CoA + malonyl-[ACP] + H(+) = 3-oxoheptanoyl-[ACP] + CO2 + CoA [RHEA:42252]
  heptanoyl-CoA + malonyl-[ACP] + H(+) = 3-oxononanoyl-[ACP] + CO2 + CoA [RHEA:42260]
Member: 3-oxoacyl-[acyl-carrier-protein] reductase (EC 1.1.1.100). Genes: SAMN05518684_102302 (A0A1H9QNS1), SAMN05518684_12034 (A0A1H9WUV6), SAMN05518684_12349 (A0A1H9X2J9)
  a (3R)-hydroxyacyl-[ACP] + NADP(+) = a 3-oxoacyl-[ACP] + NADPH + H(+) [RHEA:17397]
Member: beta-ketoacyl-[acyl-carrier-protein] synthase I (EC 2.3.1.41); beta-ketoacyl-[acyl-carrier-protein] synthase II (EC 2.3.1.179). Genes: SAMN05518684_105241 (A0A1H9TBS1), SAMN05518684_1128 (A0A1H9VR80)
  a fatty acyl-[ACP] + malonyl-[ACP] + H(+) = a 3-oxoacyl-[ACP] + holo-[ACP] + CO2 [RHEA:22836]
  (9Z)-hexadecenoyl-[ACP] + malonyl-[ACP] + H(+) = 3-oxo-(11Z)-octadecenoyl-[ACP] + holo-[ACP] + CO2 [RHEA:55040]
Other members. Genes: SAMN05518684_101373 (A0A1H9PMK8), acpP (SAMN05518684_102301, A0A1H9QNU8)
